Protein modification > protein folding > peptidyl-prolyl isomerase (Parvulin)
Arabidopsis thaliana, MapMan bin assignment (PLAZA 5.0)

Identifier: 18.13.4
Parent bin: Protein modification > protein folding

Genes assigned to this bin (3):
- AT1G26550 (FKBP-like peptidyl-prolyl cis-trans isomerase family protein)
- AT5G19370 (rhodanese-like domain-containing protein / PPIC-type PPIASE domain-containing protein)
- PIN1AT (peptidylprolyl cis/trans isomerase, NIMA-interacting 1)
